RNA polymerase - Bacillus sonorensis
KEGG pathway bson03020
Organism: Bacillus sonorensis (Prokaryotes > Bacteria > Bacilli > Bacillus)
Genes are placed on KEGG's reference pathway by orthology. The organism may not use every step.
Class: Genetic Information Processing > Transcription

[Genes]
  rpoB (S101395_00139): DNA-directed RNA polymerase [K03043; EC 2.7.7.6]
  rpoC (S101395_00140): DNA-directed RNA polymerase [K03046; EC 2.7.7.6]
  rpoA (S101395_00174): DNA-directed RNA polymerase [K03040; EC 2.7.7.6]
  rpoZ (S101395_03162): DNA-directed RNA polymerase [K03060; EC 2.7.7.6]
  S101395_00425: putative DNA-directed RNA polymerase subunit delta [K03048]
